RNA processing > RNA 3'-end processing > snRNA maturation
Hordeum vulgare, MapMan bin assignment (PLAZA 5.0)

Identifier: 16.3.2
Parent bin: RNA processing > RNA 3'-end processing
Child terms with annotated genes: RNA processing > RNA 3'-end processing > snRNA maturation > DSP snRNA processing complex (6)

RNA processing > RNA 3'-end processing > snRNA maturation > DSP snRNA processing complex (6):
Horvu_MOREX_3H01G085500 Horvu_MOREX_4H01G318700 Horvu_MOREX_5H01G738800 Horvu_MOREX_4H01G130800 Horvu_MOREX_3H01G572300 Horvu_MOREX_5H01G526600
